One subsystem of Path2Models BMID000000140659, a genome-scale metabolic model of Ruegeria sp. (strain TM1040): 31 reactions and 62 genes.
The model assigns no subsystems; reactions are grouped by the KEGG pathway of their KEGG reaction, so a group may be only a fragment of its pathway. Arrows are two-way because the pipeline did not curate directions.

- H2O + L-glutamine zwitterion + 5-phosphoribosyl diphosphate ⇌ diphosphate(3-) + 5-phosphonato-D-ribosylaminium(1-) + L-glutamate in the intracellular. 5-phosphoribosylamine:diphosphate phospho-alpha-D-ribosyltransferase (glutamate-amidating) (EC 2.4.2.14), encoded by TM1040_1787 or MetaCyc_GHCT_1817_MONOMER.
- H2O + 2 ATP + L-glutamine zwitterion + bicarbonate ⇌ 2 H(+) + carbamoyl phosphate(2-) + 2 ADP + L-glutamate + phosphate in the intracellular. hydrogen-carbonate:L-glutamine amido-ligase (ADP-forming, carbamate-phosphorylating) (EC 6.3.5.5), encoded by TM1040_0632 or TM1040_2294 or MetaCyc_GHCT_1900_MONOMER or MetaCyc_GHCT_643_MONOMER or MetaCyc_GHCT_2334_MONOMER.
- H(+) + N-carbamoyl-L-aspartate(2-) + phosphate ⇌ carbamoyl phosphate(2-) + L-aspartate(1-) in the intracellular. carbamoyl-phosphate:L-aspartate carbamoyltransferase (EC 2.1.3.2), encoded by TM1040_3070 or MetaCyc_GHCT_3121_MONOMER.
- H(+) + IMP(2-) + L-aspartate(1-) + GTP ⇌ 2 H(+) + GDP(2-) + N(6)-(1,2-dicarboxylatoethyl)-AMP(4-) + phosphate in the intracellular. IMP:L-aspartate ligase (GDP-forming) (EC 6.3.4.4), encoded by TM1040_1969 or MetaCyc_GHCT_2001_MONOMER.
- AMP + fumarate(2-) ⇌ N(6)-(1,2-dicarboxylatoethyl)-AMP(4-) in the intracellular. N6-(1,2-dicarboxyethyl)AMP AMP-lyase (fumarate-forming) (EC 4.3.2.2), encoded by TM1040_1011 or MetaCyc_GHCT_1029_MONOMER.
- NH4(+) + L-aspartate(1-) ⇌ L-asparagine zwitterion + H2O in the intracellular. L-Asparagine amidohydrolase (EC 3.5.1.1, 3.5.1.38, 3.5.5.4), encoded by TM1040_3607 or MetaCyc_GHCT_3067_MONOMER or MetaCyc_GHCT_3678_MONOMER.
- H(+) + diphosphate(3-) + AMP + L-asparagine zwitterion ⇌ NH4(+) + ATP + L-aspartate(1-) in the intracellular. L-aspartate:ammonia ligase (AMP-forming) (EC 6.3.1.1, 6.3.5.4), encoded by TM1040_3607.
- H2O + dioxygen + L-aspartate(1-) ⇌ NH4(+) + hydrogen peroxide + oxaloacetate in the intracellular. L-Aspartic acid:oxygen oxidoreductase (deaminating) (EC 1.4.3.15, 1.4.3.16, 1.4.3.2), encoded by TM1040_2249.
- H2O + L-alanine zwitterion + NAD(+) ⇌ H(+) + NADH(2-) + NH4(+) + pyruvate in the intracellular. L-Alanine:NAD+ oxidoreductase (deaminating) (EC 1.4.1.1), encoded by TM1040_3628 or TM1040_1983 or TM1040_2699 or MetaCyc_GHCT_3699_MONOMER.
- 2 H(+) + NADH(2-) + succinate(2-) ⇌ 4-oxobutanoate + H2O + NAD(+) in the intracellular. Succinate-semialdehyde:NAD+ oxidoreductase (EC 1.2.1.16, 1.2.1.24), encoded by TM1040_1597 or TM1040_2493 or TM1040_3263.
- H(+) + NADH(2-) + 2-oxoglutarate + L-glutamine zwitterion ⇌ NAD(+) + 2 L-glutamate in the intracellular. L-glutamate:NAD+ oxidoreductase (transaminating) (EC 1.4.1.14), encoded by TM1040_1501 or TM1040_2822 or TM1040_2823 or TM1040_1734 or TM1040_2150.
- oxaloacetate + L-glutamate ⇌ 2-oxoglutarate + L-aspartate(1-) in the intracellular. L-Aspartate:2-oxoglutarate aminotransferase (EC 2.6.1.1), encoded by TM1040_1734 or MetaCyc_GHCT_1763_MONOMER.
- H(+) + 2-oxoglutarate + L-glutamine zwitterion + NADPH ⇌ NADP(+) + 2 L-glutamate in the intracellular. L-Glutamate:NADP+ oxidoreductase (transaminating) (EC 1.4.1.13), encoded by TM1040_1501 or TM1040_2822 or TM1040_2823 or TM1040_1734 or TM1040_2150 or MetaCyc_GHCT_2872_MONOMER or MetaCyc_GHCT_2873_MONOMER.
- H2O + NAD(+) + L-glutamate ⇌ H(+) + NADH(2-) + NH4(+) + 2-oxoglutarate in the intracellular. L-glutamate:NAD+ oxidoreductase (deaminating) (EC 1.4.1.2, 1.4.1.3, 1.4.1.4), encoded by TM1040_2150 or TM1040_1501 or TM1040_1734 or TM1040_2822 or TM1040_2823.
- H2O + NADP(+) + L-glutamate ⇌ H(+) + NH4(+) + 2-oxoglutarate + NADPH in the intracellular. L-Glutamate:NADP+ oxidoreductase (deaminating) (EC 1.4.1.13, 1.4.1.2, 1.4.1.3, 1.4.1.4), encoded by TM1040_2150 or TM1040_1501 or TM1040_1734 or TM1040_2822 or TM1040_2823 or MetaCyc_GHCT_2872_MONOMER or MetaCyc_GHCT_2873_MONOMER.
- 4-oxobutanoate + L-glutamate ⇌ 4-aminobutanoate + 2-oxoglutarate in the intracellular. 4-aminobutanoate:2-oxoglutarate aminotransferase (EC 2.6.1.19), encoded by TM1040_3262 or MetaCyc_GHCT_3321_MONOMER.
- 4-oxobutanoate + L-alanine zwitterion ⇌ 4-aminobutanoate + pyruvate in the intracellular. 4-aminobutyrate transaminase (pyruvate dependent) (EC 2.6.1.-, 2.6.1.96), encoded by TM1040_3262.
- pyruvate + glycine ⇌ L-alanine zwitterion + glyoxylate in the intracellular. L-Alanine:glyoxylate aminotransferase (EC 2.6.1.44), encoded by TM1040_1983 or TM1040_2699 or TM1040_3628.
- pyruvate + L-glutamate ⇌ 2-oxoglutarate + L-alanine zwitterion in the intracellular. L-Alanine:2-oxoglutarate aminotransferase (EC 2.6.1.2), encoded by TM1040_1983 or TM1040_2699 or TM1040_3628 or TM1040_1734.
- pyruvate + L-aspartate(1-) ⇌ L-alanine zwitterion + oxaloacetate in the intracellular. L-alanine:oxaloacetate aminotransferase (EC 2.6.1.12), encoded by TM1040_1983 or TM1040_2699 or TM1040_3628.
- H(+) + L-glutamine zwitterion + ADP + phosphate ⇌ NH4(+) + ATP + L-glutamate in the intracellular. L-Glutamate:ammonia ligase (ADP-forming) (EC 6.3.1.2), encoded by TM1040_1022 or TM1040_1836 or TM1040_1838 or TM1040_2783 or TM1040_3720 or MetaCyc_GHCT_1040_MONOMER or MetaCyc_GHCT_1867_MONOMER or MetaCyc_GHCT_1869_MONOMER or MetaCyc_GHCT_2829_MONOMER or MetaCyc_GHCT_3793_MONOMER.
- 2 H2O + (S)-1-pyrroline-5-carboxylate + NAD(+) ⇌ H(+) + NADH(2-) + L-glutamate in the intracellular. (S)-1-pyrroline-5-carboxylate:NAD+ oxidoreductase (EC 1.5.1.-, 1.5.1.12), encoded by TM1040_1695.
- 2 H2O + (S)-1-pyrroline-5-carboxylate + NADP(+) ⇌ H(+) + NADPH + L-glutamate in the intracellular. (S)-1-pyrroline-5-carboxylate:NADP+ oxidoreductase (EC 1.5.1.12), encoded by TM1040_1695 or MetaCyc_GHCT_1724_MONOMER.
- L-glutamine zwitterion + beta-D-fructofuranose 6-phosphate(2-) ⇌ 2-ammonio-2-deoxy-D-glucopyranose 6-phosphate(1-) + L-glutamate in the intracellular. L-glutamine:D-fructose-6-phosphate isomerase (deaminating) (EC 2.6.1.16), encoded by TM1040_0727 or TM1040_3149 or TM1040_0674 or MetaCyc_GHCT_738_MONOMER or MetaCyc_GHCT_3202_MONOMER.
- H2O + L-glutamine zwitterion ⇌ NH4(+) + L-glutamate in the intracellular. L-Glutamine amidohydrolase (EC 1.4.1.13, 1.4.7.1, 3.5.1.2, 3.5.1.38, 4.3.3.6, 6.3.5.4, 6.3.5.5), encoded by TM1040_1022 or TM1040_1836 or TM1040_1838 or TM1040_2783 or TM1040_3720 or MetaCyc_GHCT_132_MONOMER or MetaCyc_GHCT_1900_MONOMER or MetaCyc_GHCT_643_MONOMER or MetaCyc_GHCT_2334_MONOMER or MetaCyc_GHCT_2872_MONOMER or MetaCyc_GHCT_2873_MONOMER.
- H2O + ATP + L-glutamine zwitterion + L-aspartate(1-) ⇌ H(+) + diphosphate(3-) + AMP + L-asparagine zwitterion + L-glutamate in the intracellular. L-aspartate:L-glutamine amido-ligase (AMP-forming) (EC 6.3.5.4), encoded by TM1040_3607 or TM1040_1501 or TM1040_2822 or TM1040_2823.
- H(+) + diphosphate(3-) + AMP + (N(omega)-L-arginino)succinate(1-) ⇌ L-citrulline zwitterion + ATP + L-aspartate(1-) in the intracellular. L-Citrulline:L-aspartate ligase (AMP-forming) (EC 6.3.4.5), encoded by TM1040_2883 or MetaCyc_GHCT_2934_MONOMER.
- H2O + N-acetyl-L-aspartate(2-) ⇌ acetate + L-aspartate(1-) in the intracellular. N-Acetyl-L-aspartate amidohydrolase (EC 3.5.1.15), encoded by MetaCyc_GHCT_268_MONOMER or MetaCyc_GHCT_2740_MONOMER.
- 3 H(+) + carbamoyl phosphate(2-) + 2 ADP + phosphate ⇌ CO(2) + NH4(+) + H2O + 2 ATP in the intracellular. Carbon-dioxide:ammonia ligase (ADP-forming,carbamate-phosphorylating) (EC 6.3.4.16), encoded by MetaCyc_GHCT_1900_MONOMER.
- 2 H(+) + succinate(2-) + NADPH ⇌ 4-oxobutanoate + H2O + NADP(+) in the intracellular. Succinate-semialdehyde:NADP+ oxidoreductase (EC 1.2.1.16, 1.2.1.79), encoded by TM1040_1597 or TM1040_2493 or TM1040_3263 or MetaCyc_GHCT_1625_MONOMER or MetaCyc_GHCT_2537_MONOMER or MetaCyc_GHCT_2738_MONOMER or MetaCyc_GHCT_3322_MONOMER.
- L-argininium(1+) + fumarate(2-) ⇌ (N(omega)-L-arginino)succinate(1-) in the intracellular. 2-(Nomega-L-arginino)succinate arginine-lyase (fumarate-forming) (EC 4.3.2.1), encoded by TM1040_3732 or MetaCyc_GHCT_3805_MONOMER.

Genes: TM1040_1787, MetaCyc_GHCT_1817_MONOMER, TM1040_1011, MetaCyc_GHCT_1029_MONOMER, TM1040_1969, MetaCyc_GHCT_2001_MONOMER, TM1040_0632, TM1040_2294, MetaCyc_GHCT_1900_MONOMER, MetaCyc_GHCT_643_MONOMER, MetaCyc_GHCT_2334_MONOMER, TM1040_3070, MetaCyc_GHCT_3121_MONOMER, TM1040_3607, MetaCyc_GHCT_3067_MONOMER, MetaCyc_GHCT_3678_MONOMER, TM1040_2249, TM1040_1734, MetaCyc_GHCT_1763_MONOMER, TM1040_2883, MetaCyc_GHCT_2934_MONOMER, TM1040_3732, MetaCyc_GHCT_3805_MONOMER, TM1040_1983, TM1040_2699, TM1040_3628, MetaCyc_GHCT_3699_MONOMER, TM1040_1597, TM1040_2493, TM1040_3263, MetaCyc_GHCT_1625_MONOMER, MetaCyc_GHCT_2537_MONOMER, MetaCyc_GHCT_2738_MONOMER, MetaCyc_GHCT_3322_MONOMER, TM1040_1501, TM1040_2822, TM1040_2823, TM1040_2150, MetaCyc_GHCT_2872_MONOMER, MetaCyc_GHCT_2873_MONOMER, TM1040_3262, MetaCyc_GHCT_3321_MONOMER, TM1040_1022, TM1040_1836, TM1040_1838, TM1040_2783, TM1040_3720, MetaCyc_GHCT_1040_MONOMER, MetaCyc_GHCT_1867_MONOMER, MetaCyc_GHCT_1869_MONOMER, MetaCyc_GHCT_2829_MONOMER, MetaCyc_GHCT_3793_MONOMER, TM1040_1695, MetaCyc_GHCT_1724_MONOMER, TM1040_0727, TM1040_3149, TM1040_0674, MetaCyc_GHCT_738_MONOMER, MetaCyc_GHCT_3202_MONOMER, MetaCyc_GHCT_132_MONOMER, MetaCyc_GHCT_268_MONOMER, MetaCyc_GHCT_2740_MONOMER

Subsystem: Alanine, aspartate and glutamate metabolism